Organism: Parasutterella muris. Proteins placed by automatic annotation (unreviewed entries).

Sub-pathway: L-valine from pyruvate
Step 1 of 4: acetolactate synthase (EC 2.2.1.6). Genes: ilvB (E5987_00385, A0A6L6YFS0), ilvN (E5987_00380, A0A6L6YG50)
  2 pyruvate + H(+) = (2S)-2-acetolactate + CO2 [RHEA:25249]
Step 2 of 4: ketol-acid reductoisomerase (NADP(+)) (EC 1.1.1.86); ketol-acid reductoisomerase [NAD(P)(+)] (EC 1.1.1.383). Genes: ilvC (E5987_00375, A0A6L6YDX0)
  (2R)-2,3-dihydroxy-3-methylbutanoate + NADP(+) = (2S)-2-acetolactate + NADPH + H(+) [RHEA:22068]
  (2R,3R)-2,3-dihydroxy-3-methylpentanoate + NADP(+) = (S)-2-ethyl-2-hydroxy-3-oxobutanoate + NADPH + H(+) [RHEA:13493]
Step 3 of 4: dihydroxy-acid dehydratase (EC 4.2.1.9). Genes: ilvD (E5987_02315, A0A6L6YLP3)
  (2R,3R)-2,3-dihydroxy-3-methylpentanoate = (S)-3-methyl-2-oxopentanoate + H2O [RHEA:27694]
  (2R)-2,3-dihydroxy-3-methylbutanoate = 3-methyl-2-oxobutanoate + H2O [RHEA:24809]
Step 4 of 4: branched-chain-amino-acid transaminase (EC 2.6.1.42). Genes: E5987_10540 (A0A6L6YJ12)
  L-leucine + 2-oxoglutarate = 4-methyl-2-oxopentanoate + L-glutamate [RHEA:18321]
  L-valine + 2-oxoglutarate = 3-methyl-2-oxobutanoate + L-glutamate [RHEA:24813]
  L-isoleucine + 2-oxoglutarate = (S)-3-methyl-2-oxopentanoate + L-glutamate [RHEA:24801]

Pathway: L-valine biosynthesis (amino-acid biosynthesis) in Parasutterella muris.
